S-adenosylmethioninamine biosynthesis in Planctopirus ephydatiae

Class: Amine and polyamine biosynthesis. Proteins placed by automatic annotation (unreviewed entries).

Sub-pathway: S-adenosylmethioninamine from S-adenosyl-L-methionine
Step 1 of 1: adenosylmethionine decarboxylase (EC 4.1.1.50). Genes: speH (Spb1_02490, A0A518GIG9)
  S-adenosyl-L-methionine + H(+) = S-adenosyl 3-(methylsulfanyl)propylamine + CO2 [RHEA:15981]
